DTDP-L-rhamnose biosynthesis in Sphingomonas crocodyli

Class: Carbohydrate biosynthesis. Proteins placed by automatic annotation (unreviewed entries).

Member: dTDP-4-dehydrorhamnose 3,5-epimerase (EC 5.1.3.13). Genes: rfbC (EOD43_06790, A0A437M7D9), rfbC (EOD43_14480, A0A437MBC8)
  dTDP-4-dehydro-6-deoxy-alpha-D-glucose = dTDP-4-dehydro-beta-L-rhamnose [RHEA:16969]
Member: dTDP-4-dehydrorhamnose reductase (EC 1.1.1.133). Genes: rfbD (EOD43_14470, A0A437MBD8)
  dTDP-beta-L-rhamnose + NADP(+) = dTDP-4-dehydro-beta-L-rhamnose + NADPH + H(+) [RHEA:21796]
